Organism: Vanilla planifolia
Source: MapMan bin assignment (PLAZA 5.0)

Lysine N-methyltransferase (1):
HPP92_011000

Phosphatase (1):
HPP92_010508

Subgroup 3 (2):
HPP92_009049, HPP92_023894

RbcL-mRNA stability factor (2):
HPP92_022103, HPP92_022112

MapMan bin: Photosynthesis > calvin cycle > ribulose-1,5-bisphosphat carboxylase/oxygenase (RuBisCo) activity > RuBisCo regulation
Identifier: 1.2.1.3
Parent bin: Photosynthesis > calvin cycle > ribulose-1,5-bisphosphat carboxylase/oxygenase (RuBisCo) activity
Child terms with annotated genes: Photosynthesis > calvin cycle > ribulose-1,5-bisphosphat carboxylase/oxygenase (RuBisCo) activity > RuBisCo regulation > lysine N-methyltransferase (RbcMT) (1); Photosynthesis > calvin cycle > ribulose-1,5-bisphosphat carboxylase/oxygenase (RuBisCo) activity > RuBisCo regulation > xylulose-1,5-bisphosphate phosphatase (CbbY) (1); Photosynthesis > calvin cycle > ribulose-1,5-bisphosphat carboxylase/oxygenase (RuBisCo) activity > RuBisCo regulation > carboxy-D-arabinitol-1-phosphatase (CA1PP) (2); Photosynthesis > calvin cycle > ribulose-1,5-bisphosphat carboxylase/oxygenase (RuBisCo) activity > RuBisCo regulation > rbcL-mRNA stability factor (MRL1) (2)
